Nutrient uptake
Capsicum annuum, MapMan bin assignment (PLAZA 5.0)

Identifier: 25
Child terms with annotated genes: Nutrient uptake > nitrogen assimilation (42); Nutrient uptake > sulfur assimilation (16); Nutrient uptake > phosphorus assimilation (32); Nutrient uptake > metal homeostasis (60)

Nutrient uptake > nitrogen assimilation (42):
- CAN.G1014.27
- CAN.G1037.4
- CAN.G1041.10
- CAN.G108.62
- CAN.G1169.12
- CAN.G1209.32
- CAN.G1217.6
- CAN.G126.45
- CAN.G1360.20
- CAN.G1473.11
- CAN.G149.20
- CAN.G1492.4
- CAN.G1647.7
- CAN.G1755.1
- CAN.G1755.2
- CAN.G1801.8
- CAN.G1842.3
- CAN.G21.32
- CAN.G222.55
- CAN.G248.52
- CAN.G297.13
- CAN.G298.45
- CAN.G309.16
- CAN.G309.17
- CAN.G338.50
- CAN.G338.53
- CAN.G410.38
- CAN.G503.23
- CAN.G522.8
- CAN.G525.8
- CAN.G6.30
- CAN.G604.2
- CAN.G663.4
- CAN.G674.47
- CAN.G681.70
- CAN.G733.6
- CAN.G792.32
- CAN.G836.69
- CAN.G935.7
- CAN.G960.48
- CAN.G973.14
- CAN.G999.29

Nutrient uptake > sulfur assimilation (16):
CAN.G753.8, CAN.G190.7, CAN.G404.68, CAN.G128.62, CAN.G473.96, CAN.G1114.4, CAN.G1435.2, CAN.G1075.33, CAN.G638.87, CAN.G1014.3, CAN.G404.65, CAN.G404.66, CAN.G775.9, CAN.G39.4, CAN.G753.7, CAN.G638.89

Nutrient uptake > phosphorus assimilation (32):
- CAN.G1164.32
- CAN.G1330.7
- CAN.G1380.4
- CAN.G1410.1
- CAN.G1635.16
- CAN.G184.65
- CAN.G1872.6
- CAN.G206.171
- CAN.G206.172
- CAN.G206.173
- CAN.G206.174
- CAN.G220.41
- CAN.G2204.3
- CAN.G31.6
- CAN.G339.15
- CAN.G551.90
- CAN.G588.88
- CAN.G589.11
- CAN.G589.12
- CAN.G638.59
- CAN.G656.22
- CAN.G694.50
- CAN.G767.40
- CAN.G793.61
- CAN.G793.62
- CAN.G797.3
- CAN.G896.11
- CAN.G896.12
- CAN.G941.3
- CAN.G964.4
- CAN.G964.5
- CAN.G979.3

Nutrient uptake > metal homeostasis (60):
CAN.G1013.23 CAN.G1061.10 CAN.G1061.11 CAN.G1061.12 CAN.G1076.4 CAN.G1076.5 CAN.G1101.5 CAN.G1110.12 CAN.G1231.10 CAN.G126.20 CAN.G126.21 CAN.G126.40 CAN.G1267.2 CAN.G1268.8 CAN.G1307.4 CAN.G137.55 CAN.G1379.26 CAN.G1392.2 CAN.G14.58 CAN.G1425.22 CAN.G1550.6 CAN.G157.18 CAN.G1587.4 CAN.G170.56 CAN.G1782.2
CAN.G2082.3 CAN.G234.15 CAN.G246.1 CAN.G311.77 CAN.G337.154 CAN.G338.24 CAN.G3385.1 CAN.G401.20 CAN.G407.116 CAN.G44.3 CAN.G481.65 CAN.G502.12 CAN.G504.64 CAN.G567.84 CAN.G569.61 CAN.G588.105 CAN.G588.25 CAN.G610.58 CAN.G627.7 CAN.G641.58 CAN.G641.59 CAN.G65.51 CAN.G730.35 CAN.G730.44 CAN.G74.19
CAN.G78.103 CAN.G78.107 CAN.G78.108 CAN.G793.34 CAN.G801.7 CAN.G809.77 CAN.G825.11 CAN.G825.12 CAN.G862.53 CAN.G955.1
